A KEGG organism pathway
Organism: Streptomyces thermocarboxydus K155
Genes are placed on KEGG's reference pathway by orthology. The organism may not use every step.
Only part of this genome's gene assignments is listed here.

[Reactions]
- D-Fructose 1-phosphate => D-Fructose 1,6-bisphosphate. ATP + D-Fructose 1-phosphate <=> ADP + D-Fructose 1,6-bisphosphate (R13203, EC 2.7.1.56). Catalysed by 1-phosphofructokinase: pfkB (AY578_13700).

The pathway described above: Fructose and mannose metabolism - Streptomyces thermocarboxydus K155
KEGG pathway sthc00051
Class: Metabolism > Carbohydrate metabolism
